One subsystem of EMBL GEMs Ectothiorhodosinus mongolicus M9, a genome-scale metabolic model of Ectothiorhodosinus mongolicus M9: 46 reactions and 34 genes.
The model file names no subsystems; reactions are grouped by the subsystem or pathway that their identifiers have in BiGG, VMH, KEGG or MetaCyc, so a group may be only a fragment of its pathway.

1. S-Propane-1,2-diol facilitated transport
   (S)-Propane-1,2-diol [extracellular space] <-> (S)-Propane-1,2-diol [cytosol]

2. Lacaldehyde reductase (S-propane-1,2-diol forming), EC 1.1.1.77
   H+ + L-Lactaldehyde + Nicotinamide adenine dinucleotide - reduced <-> (S)-Propane-1,2-diol + Nicotinamide adenine dinucleotide  (cytosol)
   Genes: WP_076754426.1

3. 5-dehydro-D-gluconate reductase, EC 1.1.1.69
   5-Dehydro-D-gluconate + H+ + Nicotinamide adenine dinucleotide phosphate - reduced <-> D-Gluconate + Nicotinamide adenine dinucleotide phosphate  (cytosol)
   Genes: WP_076755284.1

4. Arabinose-5-phosphate isomerase, EC 5.3.1.13
   D-Ribulose 5-phosphate <-> D-Arabinose 5-phosphate  (cytosol)
   Genes: WP_076755241.1

5. Acetate-CoA ligase (ADP-forming), EC 6.2.1.13
   ATP + Coenzyme A + Propionate (n-C3:0) -> ADP + Phosphate + Propanoyl-CoA  (cytosol)
   Genes: WP_076754587.1

6. 2-methylcitrate synthase, EC 2.3.3.5
   H2O + Oxaloacetate + Propanoyl-CoA -> 2-Methylcitrate + Coenzyme A + H+  (cytosol)
   Genes: WP_076754536.1

7. 2-methylcitrate dehydratase, EC 4.2.1.79
   2-Methylcitrate -> Cis-2-Methylaconitate + H2O  (cytosol)

8. 2-methylisocitrate dehydratase, EC 4.2.1.99
   Cis-2-Methylaconitate + H2O <-> Methylisocitrate  (cytosol)
   Genes: WP_076754196.1 or WP_076754198.1 or WP_076754538.1

9. Methylisocitrate lyase, EC 4.1.3.30
   Methylisocitrate <-> Pyruvate + Succinate  (cytosol)
   Genes: WP_076754534.1

10. N-acetylmuramate 6-phosphate hydrolase, EC 4.2.1.126
   N-acetylmuramate 6-phosphate + H2O -> N-Acetyl-D-glucosamine 6-phosphate + D-Lactate  (cytosol)

11. N-Acetylneuraminate lyase, EC 4.1.3.3
   N-Acetylneuraminate -> N-Acetyl-D-mannosamine + Pyruvate  (cytosol)

12. Alcohol dehydrogenase (methanol), EC 1.1.1.244
   Methanol + Nicotinamide adenine dinucleotide <-> Formaldehyde + H+ + Nicotinamide adenine dinucleotide - reduced  (cytosol)
   Genes: WP_076754426.1

13. Alcohol dehydrogenase (glycerol), EC 1.1.1.72
   D-Glyceraldehyde + H+ + Nicotinamide adenine dinucleotide - reduced <-> Glycerol + Nicotinamide adenine dinucleotide  (cytosol)
   Genes: WP_076754426.1

14. Alcohol dehydrogenase (butanol), EC 1.1.1, 1.1.1.-
   Nicotinamide adenine dinucleotide + Butanol <-> Butanal + H+ + Nicotinamide adenine dinucleotide - reduced  (cytosol)
   Genes: WP_076754426.1

15. Aldehyde dehydrogenase (butanal, NAD)
   Butanal + H2O + Nicotinamide adenine dinucleotide -> Butyrate (n-C4:0) + 2 H+ + Nicotinamide adenine dinucleotide - reduced  (cytosol)
   Genes: WP_076756283.1

16. Aldehyde dehydrogenase (phenylacetaldehyde, NAD), EC 1.2.1.5
   H2O + Nicotinamide adenine dinucleotide + Phenylacetaldehyde <-> 2 H+ + Nicotinamide adenine dinucleotide - reduced + Phenylacetic acid  (cytosol)
   Genes: WP_076756283.1 or WP_076756291.1

17. Aldehyde dehydrogenase (acetaldehyde, NAD), EC 1.2.1.5
   Acetaldehyde + H2O + Nicotinamide adenine dinucleotide -> Acetate + 2 H+ + Nicotinamide adenine dinucleotide - reduced  (cytosol)
   Genes: WP_076756283.1 or WP_076756291.1

18. Allantoate amidohydrolase, EC 3.5.3.9
   Allantoate + 2 H+ + 2 H2O -> CO2 + 2 Ammonium + (-)-Ureidoglycolate  (cytosol)
   Genes: WP_076755434.1

19. L-fucose isomerase, EC 5.3.1.3
   D Arabinose <-> D-Ribulose  (cytosol)
   Genes: WP_076755176.1

20. Beta-fructofuranosidase, EC 3.2.1.26
   H2O + Sucrose 6-phosphate -> D-Fructose + D-Glucose 6-phosphate  (cytosol)

21. Hexokinase (D-fructose:ATP), EC 2.7.1.4
   ATP + D-Fructose -> ADP + D-Fructose 6-phosphate + H+  (cytosol)
   Genes: WP_076755439.1

22. Mannose-6-phosphate isomerase, EC 5.3.1.8
   D-Mannose 6-phosphate <-> D-Fructose 6-phosphate  (cytosol)
   Genes: WP_076755293.1

23. Phosphoglucomutase, EC 5.4.2.5
   D-Glucose 1-phosphate <-> D-Glucose 6-phosphate  (cytosol)
   Genes: WP_076755593.1 or WP_076756185.1

24. Glycerol-3-phosphate dehydrogenase (NADP), EC 1.1.1.94
   Glycerol 3-phosphate + Nicotinamide adenine dinucleotide phosphate <-> Dihydroxyacetone phosphate + H+ + Nicotinamide adenine dinucleotide phosphate - reduced  (cytosol)
   Genes: WP_076755913.1

25. Galactokinase, EC 2.7.1.6
   ATP + D-Galactose <-> ADP + Alpha-D-Galactose 1-phosphate + H+  (cytosol)

26. 3-hydroxyadipyl-CoA dehydrogenase (NAD+), EC 1.1.1.35
   (3S)-3-Hydroxyadipyl-CoA + Nicotinamide adenine dinucleotide <-> H+ + Nicotinamide adenine dinucleotide - reduced + 3-Oxoadipyl-CoA  (cytosol)

27. Hydroxypyruvate reductase (NADH), EC 1.1.1.81
   H+ + Hydroxypyruvate + Nicotinamide adenine dinucleotide - reduced -> (R)-Glycerate + Nicotinamide adenine dinucleotide  (cytosol)
   Genes: WP_076754475.1

28. Tartronate semialdehyde reductase, EC 1.1.1.60
   2-Hydroxy-3-oxopropanoate + H+ + Nicotinamide adenine dinucleotide - reduced <-> (R)-Glycerate + Nicotinamide adenine dinucleotide  (cytosol)
   Genes: WP_076754073.1

29. Lactaldehyde dehydrogenase, EC 1.2.1.22
   H2O + L-Lactaldehyde + Nicotinamide adenine dinucleotide -> 2 H+ + L-Lactate + Nicotinamide adenine dinucleotide - reduced  (cytosol)
   Genes: WP_076756283.1

30. Phosphoglycolate phosphatase, EC 3.1.3.18
   2-Phosphoglycolate + H2O -> Glycolate + Phosphate  (cytosol)
   Genes: WP_076754287.1 or WP_076754573.1 or WP_076755912.1

31. Glycolate oxidase
   Glycolate + Ubiquinone-8 -> Glyoxylate + Ubiquinol-8  (cytosol)
   Genes: (WP_076754138.1 and WP_076754140.1) or (WP_076754138.1 and WP_076754140.1 and WP_076754855.1)

32. Glycolate oxidase
   Glycolate + Menaquinone 8 -> Glyoxylate + Menaquinol 8  (cytosol)
   Genes: (WP_076754138.1 and WP_076754140.1) or (WP_076754964.1 and WP_076755223.1) or (WP_076754138.1 and WP_076754140.1 and WP_076754855.1)

33. Glycolate oxidase
   2-Demethylmenaquinone 8 + Glycolate -> 2-Demethylmenaquinol 8 + Glyoxylate  (cytosol)
   Genes: (WP_076754138.1 and WP_076754140.1) or (WP_076754138.1 and WP_076754140.1 and WP_076754855.1)

34. Phosphomannomutase, EC 5.4.2.8
   D-Mannose 1-phosphate <-> D-Mannose 6-phosphate  (cytosol)
   Genes: WP_076755293.1 or WP_076756185.1

35. Phosphopentomutase, EC 5.4.2, 5.4.2.2, 5.4.2.7
   Alpha-D-Ribose 1-phosphate <-> Alpha-D-Ribose 5-phosphate  (cytosol)
   Genes: WP_076756185.1 or WP_076756313.1

36. UDPglucose 4-epimerase, EC 5.1.3.2
   UDPglucose <-> UDPgalactose  (cytosol)
   Genes: WP_076755264.1 or WP_076755298.1 or WP_084178611.1

37. Amylomaltase (maltotriose), EC 2.4.1.25
   Maltose + Maltotriose -> D-Glucose + Maltotetraose  (cytosol)
   Genes: WP_076753856.1

38. Amylomaltase (maltotetraose), EC 2.4.1.25
   Maltose + Maltotetraose -> D-Glucose + Maltopentaose  (cytosol)
   Genes: WP_076753856.1

39. Amylomaltase (maltopentaose), EC 2.4.1.25
   Maltose + Maltopentaose -> D-Glucose + Maltohexaose  (cytosol)
   Genes: WP_076753856.1

40. Amylomaltase (maltohexaose), EC 2.4.1.25
   Maltose + Maltohexaose -> D-Glucose + Maltoheptaose  (cytosol)
   Genes: WP_076753856.1

41. Maltodextrin phosphorylase (maltoheptaose), EC 2.4.1.1
   Maltoheptaose + Phosphate <-> D-Glucose 1-phosphate + Maltohexaose  (cytosol)

42. Maltodextrin phosphorylase (maltopentaose), EC 2.4.1.1
   Maltopentaose + Phosphate <-> D-Glucose 1-phosphate + Maltotetraose  (cytosol)

43. Maltodextrin phosphorylase (maltohexaose), EC 2.4.1.1
   Maltohexaose + Phosphate <-> D-Glucose 1-phosphate + Maltopentaose  (cytosol)

44. Maltodextrin glucosidase (maltotetraose)
   H2O + Maltotetraose -> D-Glucose + Maltotriose  (cytosol)

45. Formyl-CoA Transferase, EC 2.8.3.16
   Formyl-CoA + Oxalate <-> Formate + Oxalyl-CoA  (cytosol)
   Genes: WP_076756287.1

46. Oxalyl-CoA decarboxylase, EC 4.1.1.8
   H+ + Oxalyl-CoA -> CO2 + Formyl-CoA  (cytosol)

Genes: WP_076755284.1, WP_076755241.1, WP_076754587.1, WP_076754426.1, WP_076756283.1, WP_076756291.1, WP_076755434.1, WP_076753856.1, WP_076755176.1, WP_076756287.1, WP_076755913.1, WP_076754138.1, WP_076754140.1, WP_076754855.1, WP_076754964.1, WP_076755223.1, WP_076755439.1, WP_076754475.1, WP_076755293.1, WP_076754534.1, WP_076754536.1, WP_076754196.1, WP_076754198.1, WP_076754538.1, WP_076754287.1, WP_076754573.1, WP_076755912.1, WP_076755593.1, WP_076756185.1, WP_076756313.1, WP_076754073.1, WP_076755264.1, WP_076755298.1, WP_084178611.1

Subsystem: Alternate Carbon Metabolism